MapMan bin: RNA biosynthesis > RNA polymerase II-dependent transcription > RNA polymerase-II phosphorylation/dephosphorylation > CTDK-I protein kinase complex > catalytic component CDKC-1/CTK1
Species: Zea mays
Database: MapMan bin assignment (PLAZA 5.0)
Identifier: 15.3.2.1.1
Parent bin: RNA biosynthesis > RNA polymerase II-dependent transcription > RNA polymerase-II phosphorylation/dephosphorylation > CTDK-I protein kinase complex

Genes assigned to this bin (4):
LOC100279243, LOC103625921, Zm00001eb367750, LOC100283405
